Pathway: Nicotinate and nicotinamide metabolism - Acetobacter oryzifermentans
KEGG pathway asv00760
Organism: Acetobacter oryzifermentans (Prokaryotes > Bacteria > Alphaproteobacteria > Acetobacter)
Derived from the reference map by orthology, which does not show that the pathway is active here.
Only part of this genome's gene assignments is listed here.
Class: Metabolism > Metabolism of cofactors and vitamins

Nicotinate degradation, nicotinate => fumarate (module M00622, complete in this genome):
1. Nicotinate => 6-Hydroxynicotinate. Nicotinate + H2O + 2 Ferricytochrome <=> 6-Hydroxynicotinate + 2 Ferrocytochrome + 2 H+ (R09473, EC 1.17.2.1). Catalysed by nicotinate dehydrogenase subunit A: WG31_11915; nicotinate dehydrogenase subunit B: WG31_11910.
2. 6-Hydroxynicotinate => 2,5-Dihydroxypyridine. 6-Hydroxynicotinate + NADH + Oxygen + H+ <=> 2,5-Dihydroxypyridine + NAD+ + CO2 + H2O (R08764, EC 1.14.13.114). Catalysed by 6-hydroxynicotinate 3-monooxygenase: WG31_11920.
3. 2,5-Dihydroxypyridine => N-Formylmaleamic acid. 2,5-Dihydroxypyridine + Oxygen <=> N-Formylmaleamic acid (R09125, EC 1.13.11.9). Catalysed by 2,5-dihydroxypyridine 5,6-dioxygenase: WG31_11905.
4. N-Formylmaleamic acid => Maleamate. N-Formylmaleamic acid + H2O <=> Maleamate + Formate (R09126, EC 3.5.1.106). Catalysed by N-formylmaleamate deformylase: WG31_11895.
5. Maleamate => Maleic acid. Maleic acid + Ammonia <=> Maleamate + H2O (R03540, EC 3.5.1.107). Catalysed by maleamate amidohydrolase: WG31_11900.
6. Maleic acid <=> Fumarate (R01087, EC 5.2.1.1). Catalysed by maleate isomerase: WG31_11890.

NAD biosynthesis, aspartate => quinolinate => NAD (module M00115, partly present):
1. L-Aspartate => Iminoaspartate. Reaction R00481 or R07410 or R07407.
2. Iminoaspartate => Quinolinate. Quinolinate + 2 H2O + Orthophosphate <=> Iminoaspartate + Glycerone phosphate (R04292, EC 2.5.1.72). Catalysed by quinolinate synthase: WG31_10435.
3. Quinolinate => Nicotinate D-ribonucleotide. Nicotinate D-ribonucleotide + Diphosphate + CO2 <=> Quinolinate + 5-Phospho-alpha-D-ribose 1-diphosphate (R03348, EC 2.4.2.19). Catalysed by nicotinate-nucleotide pyrophosphorylase (carboxylating): WG31_10430.
4. Nicotinate D-ribonucleotide <=> Deamino-NAD+. ATP + Nicotinate D-ribonucleotide <=> Diphosphate + Deamino-NAD+ (R03005, EC 2.7.7.18). Catalysed by nicotinate-nucleotide adenylyltransferase: WG31_02345.
5. Deamino-NAD+ => NAD+. ATP + Deamino-NAD+ + L-Glutamine + H2O <=> AMP + Diphosphate + NAD+ + L-Glutamate (R00257, EC 6.3.5.1). Catalysed by NAD+ synthase (glutamine-hydrolysing): nadE (WG31_13080).

Further reactions:
Succinate semialdehyde => Succinate. Succinate semialdehyde + NAD+ + H2O <=> Succinate + NADH + H+ (R00713, EC 1.2.1.16). Catalysed by succinate-semialdehyde dehydrogenase / glutarate-semialdehyde dehydrogenase: WG31_00120, WG31_10455, WG31_11340, WG31_13650.
Succinate semialdehyde => Succinate. Succinate semialdehyde + NADP+ + H2O <=> Succinate + NADPH + H+ (R00714, EC 1.2.1.16, 1.2.1.79). Catalysed by succinate-semialdehyde dehydrogenase / glutarate-semialdehyde dehydrogenase: WG31_00120, WG31_10455, WG31_11340, WG31_13650.
Nicotinate D-ribonucleotide <=> Nicotinate. Nicotinate D-ribonucleotide + Diphosphate + ADP + Orthophosphate <=> Nicotinate + 5-Phospho-alpha-D-ribose 1-diphosphate + ATP + H2O + H+ (R01724, EC 6.3.4.21). Catalysed by nicotinate phosphoribosyltransferase: WG31_09995.
Deamino-NAD+ => Nicotinate D-ribonucleotide. Deamino-NAD+ + H2O <=> AMP + Nicotinate D-ribonucleotide (R03004, EC 3.6.1.9). Catalysed by nucleoside triphosphate diphosphatase: WG31_01635.
Nicotinamide => Nicotinate. Nicotinamide + H2O <=> Nicotinate + Ammonia (R01268, EC 3.5.1.19). Catalysed by nicotinamidase/pyrazinamidase: WG31_10010.
NAD+ => Nicotinamide D-ribonucleotide. NAD+ + H2O <=> AMP + Nicotinamide D-ribonucleotide (R00103, EC 3.6.1.9). Catalysed by nucleoside triphosphate diphosphatase: WG31_01635.
Nicotinamide D-ribonucleotide <=> NAD+. ATP + Nicotinamide D-ribonucleotide <=> Diphosphate + NAD+ (R00137, EC 2.7.7.18). Catalysed by nicotinate-nucleotide adenylyltransferase: WG31_02345.
NAD+ => NADP+. ATP + NAD+ <=> ADP + NADP+ (R00104, EC 2.7.1.23). Catalysed by NAD+ kinase: ppnK (WG31_10275).
NAD+ <=> NADP+. NADPH + NAD+ + H+ <=> NADP+ + NADH + H+ (R13176, EC 7.1.1.1). Catalysed by proton-translocating NAD(P)+ transhydrogenase subunit alpha: WG31_00135, WG31_00140; proton-translocating NAD(P)+ transhydrogenase subunit beta: WG31_00130.
Nicotinamide D-ribonucleotide => Nicotinate D-ribonucleotide. Nicotinamide D-ribonucleotide + H2O <=> Nicotinate D-ribonucleotide + Ammonia (R02322, EC 3.5.1.42). Catalysed by nicotinamide-nucleotide amidase: WG31_06570.

Modules complete in this genome:
Nicotinate degradation, nicotinate => fumarate (M00622)
